Cell wall organisation > pectin > modification and degradation > polygalacturonase activities > non-catalytic polygalacturonase regulator
Actinidia chinensis, MapMan bin assignment (PLAZA 5.0)

Identifier: 21.3.5.1.4
Parent bin: Cell wall organisation > pectin > modification and degradation > polygalacturonase activities

Genes assigned to this bin (5):
- Actinidia13507
- Actinidia13508
- Actinidia15048
- Actinidia33059
- Actinidia15047
